Cell Envelope Biosynthesis in Galbibacter marinus ck I2 15
Subsystem of EMBL GEMs Galbibacter marinus ck I2 15, a genome-scale metabolic model of Galbibacter marinus ck I2 15. It holds 111 reactions and 34 genes.
The model file names no subsystems; reactions are grouped by the subsystem or pathway that their identifiers have in BiGG, VMH, KEGG or MetaCyc, so a group may be only a fragment of its pathway.

1. 3-oxoacyl-[acyl-carrier-protein] reductase (n-C4:0) (3OAR40), EC 1.1.1.100
   Acetoacetyl-ACP + H+ + NADPH ⇌ (3R)-3-Hydroxyacyl-[acyl-carrier protein] + NADP+  (cytosol)
   Genes: WP_008990615.1 or WP_008991479.1

2. 3-hydroxyacyl-[acyl-carrier-protein] dehydratase (n-C4:0) (3HAD40), EC 4.2.1.58
   (3R)-3-Hydroxyacyl-[acyl-carrier protein] → But-2-enoyl-[acyl-carrier protein] + H2O  (cytosol)
   Genes: WP_008991671.1 or WP_040459830.1

3. Enoyl-[acyl-carrier-protein] reductase (NADH) (n-C4:0) (EAR40x), EC 2.3.1.-
   But-2-enoyl-[acyl-carrier protein] + H+ + NADH → Butyryl-ACP (n-C4:0ACP) + NAD+  (cytosol)
   Genes: WP_008990794.1 or WP_040460024.1

4. 3-oxoacyl-[acyl-carrier-protein] synthase (n-C6:0) (3OAS60), EC 2.3.1.86
   Butyryl-ACP (n-C4:0ACP) + H+ + Malonyl-[acyl-carrier protein] → 3-Oxohexanoyl-[acyl-carrier protein] + Acyl carrier protein + CO2  (cytosol)
   Genes: WP_008989959.1 or WP_008990153.1 or WP_008991668.1

5. 3-oxoacyl-[acyl-carrier-protein] reductase (n-C6:0) (3OAR60), EC 2.3.1.86
   3-Oxohexanoyl-[acyl-carrier protein] + H+ + NADPH ⇌ (R)-3-Hydroxyhexanoyl-[acyl-carrier protein] + NADP+  (cytosol)
   Genes: WP_008990615.1 or WP_008991479.1

6. 3-hydroxyacyl-[acyl-carrier-protein] dehydratase (n-C6:0) (3HAD60), EC 4.2.1.59
   (R)-3-Hydroxyhexanoyl-[acyl-carrier protein] → H2O + Trans-Hex-2-enoyl-[acyl-carrier protein]  (cytosol)
   Genes: WP_008991671.1 or WP_040459830.1

7. Enoyl-[acyl-carrier-protein] reductase (NADH) (n-C6:0) (EAR60x), EC 2.3.1.-
   H+ + NADH + Trans-Hex-2-enoyl-[acyl-carrier protein] → Hexanoyl-ACP (n-C6:0ACP) + NAD+  (cytosol)
   Genes: WP_008990794.1 or WP_040460024.1

8. 3-oxoacyl-[acyl-carrier-protein] synthase (n-C8:0) (3OAS80), EC 2.3.1.86
   H+ + Hexanoyl-ACP (n-C6:0ACP) + Malonyl-[acyl-carrier protein] → 3-Oxooctanoyl-[acyl-carrier protein] + Acyl carrier protein + CO2  (cytosol)
   Genes: WP_008989959.1 or WP_008990153.1 or WP_008991668.1

9. 3-oxoacyl-[acyl-carrier-protein] reductase (n-C8:0) (3OAR80), EC 2.3.1.86
   3-Oxooctanoyl-[acyl-carrier protein] + H+ + NADPH ⇌ (R)-3-Hydroxyoctanoyl-[acyl-carrier protein] + NADP+  (cytosol)
   Genes: WP_008990615.1 or WP_008991479.1

10. 3-hydroxyacyl-[acyl-carrier-protein] dehydratase (n-C8:0) (3HAD80), EC 4.2.1.59
   (R)-3-Hydroxyoctanoyl-[acyl-carrier protein] → H2O + Trans-Oct-2-enoyl-[acyl-carrier protein]  (cytosol)
   Genes: WP_008991671.1 or WP_040459830.1

11. Enoyl-[acyl-carrier-protein] reductase (NADH) (n-C8:0) (EAR80x), EC 2.3.1.-
   H+ + NADH + Trans-Oct-2-enoyl-[acyl-carrier protein] → NAD+ + Octanoyl-ACP (n-C8:0ACP)  (cytosol)
   Genes: WP_008990794.1 or WP_040460024.1

12. 3-oxoacyl-[acyl-carrier-protein] synthase (n-C10:0) (3OAS100), EC 2.3.1.86
   H+ + Malonyl-[acyl-carrier protein] + Octanoyl-ACP (n-C8:0ACP) → 3-Oxodecanoyl-[acyl-carrier protein] + Acyl carrier protein + CO2  (cytosol)
   Genes: WP_008989959.1 or WP_008990153.1 or WP_008991668.1

13. 3-oxoacyl-[acyl-carrier-protein] reductase (n-C10:0) (3OAR100), EC 2.3.1.86
   3-Oxodecanoyl-[acyl-carrier protein] + H+ + NADPH ⇌ (R)-3-Hydroxydecanoyl-[acyl-carrier protein] + NADP+  (cytosol)
   Genes: WP_008990615.1 or WP_008991479.1

14. 3-hydroxyacyl-[acyl-carrier-protein] dehydratase (n-C10:0) (3HAD100), EC 4.2.1.59
   (R)-3-Hydroxydecanoyl-[acyl-carrier protein] → H2O + Trans-Dec-2-enoyl-[acyl-carrier protein]  (cytosol)
   Genes: WP_008991671.1 or WP_040459830.1

15. Enoyl-[acyl-carrier-protein] reductase (NADH) (n-C10:0) (EAR100x), EC 2.3.1.-
   H+ + NADH + Trans-Dec-2-enoyl-[acyl-carrier protein] → Decanoyl-ACP (n-C10:0ACP) + NAD+  (cytosol)
   Genes: WP_008990794.1 or WP_040460024.1

16. 3-oxoacyl-[acyl-carrier-protein] synthase (n-C12:0) (3OAS120), EC 2.3.1.86
   Decanoyl-ACP (n-C10:0ACP) + H+ + Malonyl-[acyl-carrier protein] → 3-Oxododecanoyl-[acyl-carrier protein] + Acyl carrier protein + CO2  (cytosol)
   Genes: WP_008989959.1 or WP_008990153.1 or WP_008991668.1

17. 3-oxoacyl-[acyl-carrier-protein] reductase (n-C12:0) (3OAR120), EC 2.3.1.86
   3-Oxododecanoyl-[acyl-carrier protein] + H+ + NADPH ⇌ (R)-3-Hydroxydodecanoyl-[acyl-carrier protein] + NADP+  (cytosol)
   Genes: WP_008990615.1 or WP_008991479.1

18. 3-hydroxyacyl-[acyl-carrier-protein] dehydratase (n-C12:0) (3HAD120), EC 4.2.1.59
   (R)-3-Hydroxydodecanoyl-[acyl-carrier protein] → H2O + Trans-Dodec-2-enoyl-[acyl-carrier protein]  (cytosol)
   Genes: WP_008991671.1 or WP_040459830.1

19. Enoyl-[acyl-carrier-protein] reductase (NADH) (n-C12:0) (EAR120x), EC 2.3.1.-
   H+ + NADH + Trans-Dodec-2-enoyl-[acyl-carrier protein] → Dodecanoyl-ACP (n-C12:0ACP) + NAD+  (cytosol)
   Genes: WP_008990794.1 or WP_040460024.1

20. 3-oxoacyl-[acyl-carrier-protein] synthase (n-C14:0) (3OAS140), EC 2.3.1.86
   Dodecanoyl-ACP (n-C12:0ACP) + H+ + Malonyl-[acyl-carrier protein] → 3-Oxotetradecanoyl-[acyl-carrier protein] + Acyl carrier protein + CO2  (cytosol)
   Genes: WP_008989959.1 or WP_008990153.1 or WP_008991668.1

21. 3-oxoacyl-[acyl-carrier-protein] reductase (n-C14:0) (3OAR140), EC 2.3.1.86
   3-Oxotetradecanoyl-[acyl-carrier protein] + H+ + NADPH ⇌ (R)-3-Hydroxytetradecanoyl-[acyl-carrier protein] + NADP+  (cytosol)
   Genes: WP_008990615.1 or WP_008991479.1

22. 3-hydroxyacyl-[acyl-carrier-protein] dehydratase (n-C14:0) (3HAD140), EC 4.2.1.59
   (R)-3-Hydroxytetradecanoyl-[acyl-carrier protein] → H2O + Trans-Tetradec-2-enoyl-[acyl-carrier protein]  (cytosol)
   Genes: WP_008991671.1 or WP_040459830.1

23. Enoyl-[acyl-carrier-protein] reductase (NADH) (n-C14:0) (EAR140x), EC 2.3.1.-
   H+ + NADH + Trans-Tetradec-2-enoyl-[acyl-carrier protein] → Myristoyl-ACP (n-C14:0ACP) + NAD+  (cytosol)
   Genes: WP_008990794.1 or WP_040460024.1

24. 3-oxoacyl-[acyl-carrier-protein] synthase (n-C16:0) (3OAS160), EC 2.3.1.86
   H+ + Malonyl-[acyl-carrier protein] + Myristoyl-ACP (n-C14:0ACP) → 3-Oxohexadecanoyl-[acyl-carrier protein] + Acyl carrier protein + CO2  (cytosol)
   Genes: WP_008989959.1 or WP_008990153.1 or WP_008991668.1

25. 3-oxoacyl-[acyl-carrier-protein] reductase (n-C16:0) (3OAR160), EC 2.3.1.86
   3-Oxohexadecanoyl-[acyl-carrier protein] + H+ + NADPH ⇌ R-3-hydroxypalmitoyl-[acyl-carrier protein] + NADP+  (cytosol)
   Genes: WP_008990615.1 or WP_008991479.1

26. 3-hydroxyacyl-[acyl-carrier-protein] dehydratase (n-C16:0) (3HAD160), EC 4.2.1.59
   R-3-hydroxypalmitoyl-[acyl-carrier protein] → H2O + Trans-Hexadec-2-enoyl-[acyl-carrier protein]  (cytosol)
   Genes: WP_008991671.1 or WP_040459830.1

27. Enoyl-[acyl-carrier-protein] reductase (NADH) (n-C16:0) (EAR160x), EC 1.3.1.9
   H+ + NADH + Trans-Hexadec-2-enoyl-[acyl-carrier protein] → NAD+ + Palmitoyl-ACP (n-C16:0ACP)  (cytosol)
   Genes: WP_008990794.1 or WP_040460024.1

28. 3-oxoacyl-[acyl-carrier-protein] synthase (n-C18:0) (3OAS180), EC 2.3.1.41
   H+ + Malonyl-[acyl-carrier protein] + Palmitoyl-ACP (n-C16:0ACP) → 3-Oxooctadecanoyl-[acyl-carrier protein] + Acyl carrier protein + CO2  (cytosol)
   Genes: WP_008989959.1 or WP_008990153.1 or WP_008991668.1

29. 3-oxoacyl-[acyl-carrier-protein] reductase (n-C18:0) (3OAR180), EC 1.1.1.100
   3-Oxooctadecanoyl-[acyl-carrier protein] + H+ + NADPH ⇌ (R)-3-Hydroxyoctadecanoyl-[acyl-carrier protein] + NADP+  (cytosol)
   Genes: WP_008990615.1 or WP_008991479.1

30. 3-hydroxyacyl-[acyl-carrier-protein] dehydratase (n-C18:0) (3HAD180), EC 4.2.1.61
   (R)-3-Hydroxyoctadecanoyl-[acyl-carrier protein] → H2O + Trans-octadec-2-enoyl-[acyl-carrier protein]  (cytosol)
   Genes: WP_008991671.1 or WP_040459830.1

31. Enoyl-[acyl-carrier-protein] reductase (NADH) (n-C18:0) (EAR180x), EC 1.3.1.9
   H+ + NADH + Trans-octadec-2-enoyl-[acyl-carrier protein] → NAD+ + Octadecanoyl-ACP (n-C18:0ACP)  (cytosol)
   Genes: WP_008990794.1 or WP_040460024.1

32. Enoyl-[acyl-carrier-protein] reductase (NADPH) (n-C18:0) (EAR180y), EC 1.3.1.10
   H+ + NADPH + Trans-octadec-2-enoyl-[acyl-carrier protein] → NADP+ + Octadecanoyl-ACP (n-C18:0ACP)  (cytosol)
   Genes: WP_008990794.1

33. Acyl-[acyl-carrier-protein] synthetase (n-C14:0) (AACPS1), EC 6.2.1.20
   Acyl carrier protein + ATP + Tetradecanoate (n-C14:0) → AMP + Myristoyl-ACP (n-C14:0ACP) + Diphosphate  (cytosol)

34. Fatty-acyl-ACP hydrolase (FA140ACPHi), EC 3.1.2.14
   H2O + Myristoyl-ACP (n-C14:0ACP) → Acyl carrier protein + H+ + Tetradecanoate (n-C14:0)  (cytosol)
   Genes: WP_008991959.1

35. Acyl-[acyl-carrier-protein] synthetase  (n-C14:1) (AACPS2), EC 6.2.1.20
   Acyl carrier protein + ATP + Tetradecenoate (n-C14:1) → AMP + Diphosphate + Cis-tetradec-7-enoyl-[acyl-carrier protein] (n-C14:1)  (cytosol)

36. 3-oxoacyl-[acyl-carrier-protein] synthase (n-C16:1) (3OAS161), EC 2.3.1.41
   H+ + Malonyl-[acyl-carrier protein] + Cis-tetradec-7-enoyl-[acyl-carrier protein] (n-C14:1) → 3-oxo-cis-palm-9-eoyl-[acyl-carrier protein] + Acyl carrier protein + CO2  (cytosol)
   Genes: WP_008989959.1 or WP_008990153.1 or WP_008991668.1

37. 3-oxoacyl-[acyl-carrier-protein] reductase (n-C16:1) (3OAR161), EC 1.1.1.100
   3-oxo-cis-palm-9-eoyl-[acyl-carrier protein] + H+ + NADPH → (R)-3-hydroxy-cis-palm-9-eoyl-[acyl-carrier protein] + NADP+  (cytosol)
   Genes: WP_008990615.1 or WP_008991479.1

38. 3-hydroxyacyl-[acyl-carrier-protein] dehydratase (n-C16:1) (3HAD161), EC 4.2.1.61
   (R)-3-hydroxy-cis-palm-9-eoyl-[acyl-carrier protein] → H2O + Trans-3-cis-9-palmitoleoyl-[acyl-carrier protein]  (cytosol)
   Genes: WP_008991671.1 or WP_040459830.1

39. Enoyl-[acyl-carrier-protein] reductase (NADH) (n-C16:1) (EAR161x), EC 1.3.1.9
   H+ + NADH + Trans-3-cis-9-palmitoleoyl-[acyl-carrier protein] → Cis-hexadec-9-enoyl-[acyl-carrier protein] (n-C16:1) + NAD+  (cytosol)
   Genes: WP_008990794.1 or WP_040460024.1

40. 3-oxoacyl-[acyl-carrier-protein] synthase (n-C18:1) (3OAS181), EC 2.3.1.179
   H+ + Cis-hexadec-9-enoyl-[acyl-carrier protein] (n-C16:1) + Malonyl-[acyl-carrier protein] → 3-oxo-cis-vacc-11-enoyl-[acyl-carrier protein] + Acyl carrier protein + CO2  (cytosol)
   Genes: WP_008989959.1 or WP_008990153.1 or WP_008991668.1

41. 3-oxoacyl-[acyl-carrier-protein] reductase (n-C18:1) (3OAR181), EC 1.1.1.100
   3-oxo-cis-vacc-11-enoyl-[acyl-carrier protein] + H+ + NADPH → (R)-3-hydroxy-cis-vacc-11-enoyl-[acyl-carrier protein] + NADP+  (cytosol)
   Genes: WP_008990615.1 or WP_008991479.1

42. 3-hydroxyacyl-[acyl-carrier-protein] dehydratase (n-C18:1) (3HAD181), EC 4.2.1.61
   (R)-3-hydroxy-cis-vacc-11-enoyl-[acyl-carrier protein] → H2O + Trans-3-cis-11-vacceoyl-[acyl-carrier protein]  (cytosol)
   Genes: WP_008991671.1 or WP_040459830.1

43. Enoyl-[acyl-carrier-protein] reductase (NADH) (n-C18:1) (EAR181x), EC 1.3.1.9
   H+ + NADH + Trans-3-cis-11-vacceoyl-[acyl-carrier protein] → NAD+ + Cis-octadec-11-enoyl-[acyl-carrier protein] (n-C18:1)  (cytosol)
   Genes: WP_008990794.1 or WP_040460024.1

44. Enoyl-[acyl-carrier-protein] reductase (NADPH) (n-C18:1) (EAR181y), EC 1.3.1.10
   H+ + NADPH + Trans-3-cis-11-vacceoyl-[acyl-carrier protein] → NADP+ + Cis-octadec-11-enoyl-[acyl-carrier protein] (n-C18:1)  (cytosol)
   Genes: WP_008990794.1

45. Acyl-[acyl-carrier-protein] synthetase  (n-C16:1) (AACPS4)
   Acyl carrier protein + ATP + Hexadecenoate (n-C16:1) → AMP + Cis-hexadec-9-enoyl-[acyl-carrier protein] (n-C16:1) + Diphosphate  (cytosol)

46. Fatty-acyl-ACP hydrolase (FA161ACPHi), EC 3.1.2.14
   H2O + Cis-hexadec-9-enoyl-[acyl-carrier protein] (n-C16:1) → Acyl carrier protein + H+ + Hexadecenoate (n-C16:1)  (cytosol)
   Genes: WP_008991959.1

47. Acyl-[acyl-carrier-protein] synthetase  (n-C10:0) (AACPS8), EC 6.2.1.20
   Acyl carrier protein + ATP + Decanoate (n-C10:0) → AMP + Decanoyl-ACP (n-C10:0ACP) + Diphosphate  (cytosol)

48. Fatty-acyl-ACP hydrolase (FA100ACPHi), EC 3.1.2.21
   Decanoyl-ACP (n-C10:0ACP) + H2O → Acyl carrier protein + Decanoate (n-C10:0) + H+  (cytosol)
   Genes: WP_008991959.1

49. Acyl-[acyl-carrier-protein] synthetase  (n-C8:0) (AACPS9), EC 6.2.1.
   Acyl carrier protein + ATP + Octanoate (n-C8:0) → AMP + Octanoyl-ACP (n-C8:0ACP) + Diphosphate  (cytosol)

50. Fatty-acyl-ACP hydrolase (FA80ACPHi), EC 3.1.2.21
   H2O + Octanoyl-ACP (n-C8:0ACP) → Acyl carrier protein + H+ + Octanoate (n-C8:0)  (cytosol)
   Genes: WP_008991959.1

51. Enoyl-[acyl-carrier-protein] reductase (NADPH) (n-C16:1) (EAR161y), EC 1.3.1.10
   H+ + NADPH + Trans-3-cis-9-palmitoleoyl-[acyl-carrier protein] → Cis-hexadec-9-enoyl-[acyl-carrier protein] (n-C16:1) + NADP+  (cytosol)
   Genes: WP_008990794.1

52. Fatty-acyl-ACP hydrolase (FA160ACPHi), EC 3.1.2.14
   H2O + Palmitoyl-ACP (n-C16:0ACP) → Acyl carrier protein + H+ + Hexadecanoate (n-C16:0)  (cytosol)
   Genes: WP_008991959.1

53. Enoyl-[acyl-carrier-protein] reductase (NADPH) (n-C16:0) (EAR160y), EC 1.3.1.10
   H+ + NADPH + Trans-Hexadec-2-enoyl-[acyl-carrier protein] → NADP+ + Palmitoyl-ACP (n-C16:0ACP)  (cytosol)
   Genes: WP_008990794.1

54. Enoyl-[acyl-carrier-protein] reductase (NADPH) (n-C14:0) (EAR140y), EC 2.3.1.86
   H+ + NADPH + Trans-Tetradec-2-enoyl-[acyl-carrier protein] → Myristoyl-ACP (n-C14:0ACP) + NADP+  (cytosol)
   Genes: WP_008990794.1

55. Fatty-acyl-ACP hydrolase (FA120ACPHi), EC 3.1.2.21
   Dodecanoyl-ACP (n-C12:0ACP) + H2O → Acyl carrier protein + Dodecanoate (n-C12:0) + H+  (cytosol)
   Genes: WP_008991959.1

56. Enoyl-[acyl-carrier-protein] reductase (NADPH) (n-C12:0) (EAR120y), EC 2.3.1.86
   H+ + NADPH + Trans-Dodec-2-enoyl-[acyl-carrier protein] → Dodecanoyl-ACP (n-C12:0ACP) + NADP+  (cytosol)
   Genes: WP_008990794.1

57. Enoyl-[acyl-carrier-protein] reductase (NADPH) (n-C10:0) (EAR100y), EC 2.3.1.86
   H+ + NADPH + Trans-Dec-2-enoyl-[acyl-carrier protein] → Decanoyl-ACP (n-C10:0ACP) + NADP+  (cytosol)
   Genes: WP_008990794.1

58. Trans-2-decenoyl-ACP isomerase (T2DECAI)
   Trans-Dec-2-enoyl-[acyl-carrier protein] ⇌ Cis-dec-3-enoyl-[acyl-carrier protein] (n-C10:1)  (cytosol)
   Genes: WP_040459830.1

59. 3-oxoacyl-[acyl-carrier-protein] synthase (n-C12:1) (3OAS121), EC 2.3.1.41
   Cis-dec-3-enoyl-[acyl-carrier protein] (n-C10:1) + H+ + Malonyl-[acyl-carrier protein] → 3-oxo-cis-dodec-5-enoyl-[acyl-carrier protein] + Acyl carrier protein + CO2  (cytosol)
   Genes: WP_008989959.1 or WP_008990153.1 or WP_008991668.1

60. 3-oxoacyl-[acyl-carrier-protein] reductase (n-C12:1) (3OAR121), EC 1.1.1.100
   3-oxo-cis-dodec-5-enoyl-[acyl-carrier protein] + H+ + NADPH → (R)-3-hydroxy-cis-dodec-5-enoyl-[acyl-carrier protein] + NADP+  (cytosol)
   Genes: WP_008990615.1 or WP_008991479.1

61. 3-hydroxyacyl-[acyl-carrier-protein] dehydratase (n-C12:1) (3HAD121), EC 4.2.1.61
   (R)-3-hydroxy-cis-dodec-5-enoyl-[acyl-carrier protein] → H2O + Trans-3-cis-5-dodecenoyl-[acyl-carrier protein]  (cytosol)
   Genes: WP_008991671.1 or WP_040459830.1

62. Enoyl-[acyl-carrier-protein] reductase (NADH) (n-C12:1) (EAR121x), EC 1.3.1.9
   H+ + NADH + Trans-3-cis-5-dodecenoyl-[acyl-carrier protein] → Cis-dodec-5-enoyl-[acyl-carrier protein] (n-C12:1) + NAD+  (cytosol)
   Genes: WP_008990794.1 or WP_040460024.1

63. 3-oxoacyl-[acyl-carrier-protein] synthase (n-C14:1) (3OAS141), EC 2.3.1.41
   Cis-dodec-5-enoyl-[acyl-carrier protein] (n-C12:1) + H+ + Malonyl-[acyl-carrier protein] → 3-oxo-cis-myristol-7-eoyl-[acyl-carrier protein] + Acyl carrier protein + CO2  (cytosol)
   Genes: WP_008989959.1 or WP_008990153.1 or WP_008991668.1

64. 3-oxoacyl-[acyl-carrier-protein] reductase (n-C14:1) (3OAR141), EC 1.1.1.100
   3-oxo-cis-myristol-7-eoyl-[acyl-carrier protein] + H+ + NADPH → (R)-3-hydroxy-cis-myristol-7-eoyl-[acyl-carrier protein] + NADP+  (cytosol)
   Genes: WP_008990615.1 or WP_008991479.1

65. 3-hydroxyacyl-[acyl-carrier-protein] dehydratase (n-C14:1) (3HAD141), EC 4.2.1.61
   (R)-3-hydroxy-cis-myristol-7-eoyl-[acyl-carrier protein] → H2O + Trans-3-cis-7-myristoleoyl-[acyl-carrier protein]  (cytosol)
   Genes: WP_008991671.1 or WP_040459830.1

66. Enoyl-[acyl-carrier-protein] reductase (NADH) (n-C14:1) (EAR141x), EC 1.3.1.9
   H+ + NADH + Trans-3-cis-7-myristoleoyl-[acyl-carrier protein] → NAD+ + Cis-tetradec-7-enoyl-[acyl-carrier protein] (n-C14:1)  (cytosol)
   Genes: WP_008990794.1 or WP_040460024.1

67. Enoyl-[acyl-carrier-protein] reductase (NADPH) (n-C14:1) (EAR141y), EC 1.3.1.10
   H+ + NADPH + Trans-3-cis-7-myristoleoyl-[acyl-carrier protein] → NADP+ + Cis-tetradec-7-enoyl-[acyl-carrier protein] (n-C14:1)  (cytosol)
   Genes: WP_008990794.1

68. Enoyl-[acyl-carrier-protein] reductase (NADPH) (n-C12:1) (EAR121y), EC 1.3.1.10
   H+ + NADPH + Trans-3-cis-5-dodecenoyl-[acyl-carrier protein] → Cis-dodec-5-enoyl-[acyl-carrier protein] (n-C12:1) + NADP+  (cytosol)
   Genes: WP_008990794.1

69. Enoyl-[acyl-carrier-protein] reductase (NADPH) (n-C8:0) (EAR80y), EC 2.3.1.86
   H+ + NADPH + Trans-Oct-2-enoyl-[acyl-carrier protein] → NADP+ + Octanoyl-ACP (n-C8:0ACP)  (cytosol)
   Genes: WP_008990794.1

70. Enoyl-[acyl-carrier-protein] reductase (NADPH) (n-C6:0) (EAR60y), EC 2.3.1.86
   H+ + NADPH + Trans-Hex-2-enoyl-[acyl-carrier protein] → Hexanoyl-ACP (n-C6:0ACP) + NADP+  (cytosol)
   Genes: WP_008990794.1

71. Enoyl-[acyl-carrier-protein] reductase (NADPH) (n-C4:0) (EAR40y), EC 2.3.1.86
   But-2-enoyl-[acyl-carrier protein] + H+ + NADPH → Butyryl-ACP (n-C4:0ACP) + NADP+  (cytosol)
   Genes: WP_008990794.1

72. D-alanine-D-alanine ligase (reversible) (ALAALAr), EC 6.3.2.4
   2 D-Alanine + ATP ⇌ ADP + D-Alanyl-D-alanine + H+ + Phosphate  (cytosol)
   Genes: WP_008990972.1

73. UDP-N-acetylmuramoyl-L-alanyl-D-glutamyl-meso-2,6-diaminopimeloyl-D-alanyl-D-alanine synthetase (UGMDDS), EC 6.3.2.10
   D-Alanyl-D-alanine + ATP + UDP-N-acetylmuramoyl-L-alanyl-D-gamma-glutamyl-meso-2,6-diaminopimelate → ADP + H+ + Phosphate + UDP-N-acetylmuramoyl-L-alanyl-D-glutamyl-meso-2,6-diaminopimeloyl-D-alanyl-D-alanine  (cytosol)
   Genes: WP_008990989.1

74. Phospho-N-acetylmuramoyl-pentapeptide-transferase (meso-2,6-diaminopimelate) (PAPPT3), EC 2.7.8.13
   Undecaprenyl phosphate + UDP-N-acetylmuramoyl-L-alanyl-D-glutamyl-meso-2,6-diaminopimeloyl-D-alanyl-D-alanine → Undecaprenyl-diphospho-N-acetylmuramoyl-L-alanyl-D-glutamyl-meso-2,6-diaminopimeloyl-D-alanyl-D-alanine + UMP  (cytosol)
   Genes: WP_008990929.1

75. UDP-N-acetylglucosamine-N-acetylmuramyl-(pentapeptide)pyrophosphoryl-undecaprenol N-acetylglucosamine transferase (UAGPT3), EC 2.4.1.227
   UDP-N-acetyl-D-glucosamine + Undecaprenyl-diphospho-N-acetylmuramoyl-L-alanyl-D-glutamyl-meso-2,6-diaminopimeloyl-D-alanyl-D-alanine → H+ + Undecaprenyl-diphospho-N-acetylmuramoyl-(N-acetylglucosamine)-L-ala-D-glu-meso-2,6-diaminopimeloyl-D-ala-D-ala + UDP  (cytosol)
   Genes: WP_008990932.1

76. Ethanolamine ammonia-lyase (ETHAAL), EC 4.3.1.7
   Ethanolamine → Acetaldehyde + Ammonium  (cytosol)

77. Fatty-acid-CoA thioesterase (tetradecanoate) (FACOAE140), EC 3.1.2.2
   H2O + Tetradecanoyl-CoA (n-C14:0CoA) → CoA + H+ + Tetradecanoate (n-C14:0)  (cytosol)
   Genes: WP_008990461.1

78. Fatty-acid-CoA thioesterase (hexadecanoate) (FACOAE160), EC 3.1.2.22
   H2O + Palmitoyl-CoA (n-C16:0CoA) → CoA + H+ + Hexadecanoate (n-C16:0)  (cytosol)
   Genes: WP_008990461.1

79. Fatty-acid-CoA thioesterase (octadecanoate) (FACOAE180), EC 3.1.2.2
   H2O + Stearoyl-CoA (n-C18:0CoA) → CoA + H+ + Octadecanoate (n-C18:0)  (cytosol)

80. Fatty-acid-CoA thioesterase (octadecenoate) (FACOAE181)
   H2O + Octadecenoyl-CoA (n-C18:1CoA) → CoA + H+ + Octadecenoate (n-C18:1)  (cytosol)

81. Fatty-acid-CoA ligase (dodecanoate transport via vectoral Co-A coupling) (FACOAL120t2pp)
   ATP [cytosol] + CoA [cytosol] + Dodecanoate (n-C12:0) [periplasm] + H+ [periplasm] → AMP [cytosol] + Dodecanoyl-CoA (n-C12:0CoA) [cytosol] + H+ [cytosol] + Diphosphate [cytosol]

82. Fatty-acid-CoA ligase (tetradecenoate transport via vectoral Co-A coupling) (FACOAL141t2pp)
   ATP [cytosol] + CoA [cytosol] + H+ [periplasm] + Tetradecenoate (n-C14:1) [periplasm] → AMP [cytosol] + H+ [cytosol] + Diphosphate [cytosol] + Tetradecenoyl-CoA (n-C14:1CoA) [cytosol]

83. Fatty-acid-CoA ligase (hexadecenoate transport via vectoral Co-A coupling) (FACOAL161t2pp)
   ATP [cytosol] + CoA [cytosol] + H+ [periplasm] + Hexadecenoate (n-C16:1) [periplasm] → AMP [cytosol] + H+ [cytosol] + Hexadecenoyl-CoA (n-C16:1CoA) [cytosol] + Diphosphate [cytosol]

84. Fatty-acid-CoA thioesterase (hexadecenoate) (FACOAE161)
   H2O + Hexadecenoyl-CoA (n-C16:1CoA) → CoA + H+ + Hexadecenoate (n-C16:1)  (cytosol)
   Genes: WP_008990461.1

85. Alpha-D-glucose cytidylyltransferase (G1PCTYT), EC 2.7.7.33
   CTP + D-Glucose 1-phosphate + H+ ⇌ Diphosphate + CDP-glucose  (cytosol)

86. CDP glucose 4 6 dehydratase (CDPGLC46DH), EC 4.2.1.45
   CDP-glucose → H2O + CDP-4-dehydro-6-deoxy-D-glucose  (cytosol)

87. CDP 4 dehydro 6 deoxyglucose reductase (CDP4D6DGLCRx)
   H+ + NADH + CDP-4-dehydro-6-deoxy-D-glucose → H2O + NAD+ + CDP-4-dehydro-3-6-dideoxy-D-glucose  (cytosol)

88. CDP abequose synthase (CDPABEQS)
   H+ + NADH + CDP-4-dehydro-3-6-dideoxy-D-glucose → NAD+ + CDP-abequose  (cytosol)

89. Abequosyl transferase (UDCPAT)
   CDP-abequose + Undecaprenyl diphosphate galactose-rhamnose-mannose → CDP + H+ + Undecaprenyl diphosphate galactose-rhamnose-mannose-abequose  (cytosol)

90. O-antigen Acetyl-Transferase (OACT)
   Acetyl-CoA + Undecaprenyl diphosphate galactose-rhamnose-mannose-abequose → CoA + Undecaprenyl diphosphate galactose-rhamnose-mannose-abequose-acetyl  (cytosol)

91. Glucose-1-phosphate thymidylyltransferase (G1PTT), EC 2.7.7.24
   DTTP + D-Glucose 1-phosphate + H+ → DTDPglucose + Diphosphate  (cytosol)
   Genes: WP_008992342.1

92. DTDPglucose 4,6-dehydratase (TDPGDH), EC 4.2.1.46
   DTDPglucose → DTDP-4-dehydro-6-deoxy-D-glucose + H2O  (cytosol)
   Genes: WP_008991555.1 or WP_008992343.1

93. DTDP-4-dehydrorhamnose 3,5-epimerase (TDPDRE), EC 5.1.3.13
   DTDP-4-dehydro-6-deoxy-D-glucose → DTDP-4-dehydro-6-deoxy-L-mannose  (cytosol)
   Genes: WP_008992340.1

94. DTDP-4-dehydrorhamnose reductase (TDPDRR), EC 1.1.1.133
   DTDP-4-dehydro-6-deoxy-L-mannose + H+ + NADPH → DTDP-L-rhamnose + NADP+  (cytosol)
   Genes: WP_008992339.1

95. Rhamnosyl transferase (UDCPRT)
   DTDP-L-rhamnose + Undecaprenyl diphosphate galactose → DTDP + H+ + Undecaprenyl diphosphate galactose-rhamnose  (cytosol)

96. Mannosyl transferase (UDCPMT)
   GDP-D-mannose + Undecaprenyl diphosphate galactose-rhamnose → GDP + H+ + Undecaprenyl diphosphate galactose-rhamnose-mannose  (cytosol)

97. UTP-glucose-1-phosphate uridylyltransferase (irreversible) (GALUi), EC 2.7.7.9
   D-Glucose 1-phosphate + H+ + UTP → Diphosphate + UDPglucose  (cytosol)
   Genes: WP_008990062.1

98. UDPglucose 6-dehydrogenase (UDPGD), EC 1.1.1.22
   H2O + 2 NAD+ + UDPglucose → 3 H+ + 2 NADH + UDP-D-glucuronate  (cytosol)
   Genes: WP_040459733.1

99. Glutamine-fructose-6-phosphate transaminase (GF6PTA), EC 2.6.1.16
   D-Fructose 6-phosphate + L-Glutamine → D-Glucosamine 6-phosphate + L-Glutamate  (cytosol)
   Genes: WP_008991300.1

100. Glutamate racemase (GLUR), EC 5.1.1.3
   D-Glutamate ⇌ L-Glutamate  (cytosol)
   Genes: WP_008990831.1

101. Mannose-1-phosphate guanylyltransferase (GDP) (MAN1PT2), EC 2.7.7.22
   GDP + H+ + D-Mannose 1-phosphate → GDP-D-mannose + Phosphate  (cytosol)
   Genes: WP_008990980.1

102. UDP-N-acetylglucosamine diphosphorylase (UAGDP), EC 2.7.7.23
   N-Acetyl-D-glucosamine 1-phosphate + H+ + UTP → Diphosphate + UDP-N-acetyl-D-glucosamine  (cytosol)
   Genes: WP_008991846.1 or WP_008992321.1

103. UDP-N-acetylglucosamine 1-carboxyvinyltransferase (UAGCVT), EC 2.5.1.7
   Phosphoenolpyruvate + UDP-N-acetyl-D-glucosamine → Phosphate + UDP-N-acetyl-3-O-(1-carboxyvinyl)-D-glucosamine  (cytosol)
   Genes: WP_008992427.1

104. UDP-N-acetylenolpyruvoylglucosamine reductase (UAPGR), EC 1.3.1.98
   H+ + NADPH + UDP-N-acetyl-3-O-(1-carboxyvinyl)-D-glucosamine → NADP+ + UDP-N-acetylmuramate  (cytosol)
   Genes: WP_008990885.1

105. UDP-N-acetylmuramoyl-L-alanine synthetase (UAMAS), EC 6.3.2.8
   L-Alanine + ATP + UDP-N-acetylmuramate → ADP + H+ + Phosphate + UDP-N-acetylmuramoyl-L-alanine  (cytosol)
   Genes: WP_008990933.1

106. UDP-N-acetylmuramoyl-L-alanyl-D-glutamate synthetase (UAMAGS), EC 6.3.2.9
   ATP + D-Glutamate + UDP-N-acetylmuramoyl-L-alanine → ADP + H+ + Phosphate + UDP-N-acetylmuramoyl-L-alanyl-D-glutamate  (cytosol)
   Genes: WP_008990930.1

107. UDP-N-acetylmuramoyl-L-alanyl-D-glutamyl-meso-2,6-diaminopimelate synthetase (UAAGDS), EC 6.3.2.13
   Meso-2,6-Diaminoheptanedioate + ATP + UDP-N-acetylmuramoyl-L-alanyl-D-glutamate → ADP + H+ + Phosphate + UDP-N-acetylmuramoyl-L-alanyl-D-gamma-glutamyl-meso-2,6-diaminopimelate  (cytosol)
   Genes: WP_008990928.1

108. Undecaprenyl-diphosphatase (UDCPDP)
   H2O + Undecaprenyl diphosphate → H+ + Phosphate + Undecaprenyl phosphate  (cytosol)
   Genes: WP_008991284.1

109. Undecaprenol-phosphate galactosephosphotransferase (UDCPGT)
   2 H+ + Undecaprenyl phosphate + UDPgalactose → UMP + Undecaprenyl diphosphate galactose  (cytosol)

110. Undecaprenyl phosphate 4-amino-4-deoxy L-arabinose synthase (UPLA4NT)
   Undecaprenyl phosphate + Uridine 5''-diphospho-{beta}-4-deoxy-4-amino-L-arabinose → Undecaprenyl phosphate-4-amino-4-deoxy-L-arabinose + UDP  (cytosol)
   Genes: WP_008990386.1

111. Undecaprenyl-diphosphatase (periplasm) (UDCPDPex)
   H2O + Undecaprenyl diphosphate → H+ + Phosphate + Undecaprenyl phosphate  (extracellular space)
   Genes: WP_008991284.1

Genes: WP_008991671.1, WP_040459830.1, WP_008990615.1, WP_008991479.1, WP_008989959.1, WP_008990153.1, WP_008991668.1, WP_008990972.1, WP_008990794.1, WP_040460024.1, WP_008991959.1, WP_008990461.1, WP_008992342.1, WP_008990062.1, WP_008991300.1, WP_008990831.1, WP_008990980.1, WP_008990929.1, WP_008992340.1, WP_008992339.1, WP_008991555.1, WP_008992343.1, WP_008990928.1, WP_008992427.1, WP_008991846.1, WP_008992321.1, WP_008990932.1, WP_008990930.1, WP_008990933.1, WP_008990885.1, WP_008991284.1, WP_040459733.1, WP_008990989.1, WP_008990386.1